A KEGG organism pathway
Organism: Neisseria gonorrhoeae NCCP11945 (Prokaryotes > Bacteria > Betaproteobacteria > Neisseria)
Genes are placed on KEGG's reference pathway by orthology. The organism may not use every step.

Interactions and regulation (reference wiring, genes placed by orthology)
- Key: -> activation, -| inhibition, => induced expression, =| repressed expression, --- binding, -+- dissociation, ..> indirect effect, -/- lost interaction, ... state change.
- NGK_0695 [sphB1] -> NGK_1189 [fhaB]
- NGK_1189 [fhaB] is linked to Glycolipid (relation type not given)

Genes
- NGK_0695: putative serotype-1-specific antigen [K12688; EC 3.4.21.-]
- NGK_1189: hemagglutinin/hemolysin-related protein [K15125]

Name of this pathway: Pertussis - Neisseria gonorrhoeae NCCP11945
KEGG pathway ngk05133
Class: Human Diseases > Infectious disease: bacterial
